# Taurine and hypotaurine metabolism - Penicillium psychrofluorescens
KEGG pathway ppsf00430
Organism: Penicillium psychrofluorescens (Eukaryotes > Fungi > Ascomycetes > Eurotiomycetes)
Genes are placed on KEGG's reference pathway by orthology. The organism may not use every step.
Only part of this genome's gene assignments is listed here.
Class: Metabolism > Metabolism of other amino acids

Reactions
* Acetyl phosphate <=> Acetate. ATP + Acetate <=> ADP + Acetyl phosphate (R00315, EC 2.7.2.1). Catalysed by acetate kinase: PFLUO_LOCUS1775 (300787314).
* L-Cysteine => 3-Sulfino-L-alanine. L-Cysteine + Oxygen <=> 3-Sulfino-L-alanine (R00893, EC 1.13.11.20). Catalysed by cysteine dioxygenase: PFLUO_LOCUS1515 (300787026), PFLUO_LOCUS5696 (300791669).
* L-Cysteate => Taurine. L-Cysteate <=> Taurine + CO2 (R01682, EC 4.1.1.15). Catalysed by glutamate decarboxylase: PFLUO_LOCUS4628 (300790484), PFLUO_LOCUS8604 (300794901).
* Taurine => 5-L-Glutamyl-taurine. (5-L-Glutamyl)-peptide + Taurine <=> Peptide + 5-L-Glutamyl-taurine (R01687, EC 2.3.2.2). Catalysed by gamma-glutamyltranspeptidase / glutathione hydrolase: PFLUO_LOCUS2615 (300788248), PFLUO_LOCUS8765 (300795079).
* 3-Sulfino-L-alanine => Hypotaurine. 3-Sulfino-L-alanine <=> Hypotaurine + CO2 (R02466, EC 4.1.1.15). Catalysed by glutamate decarboxylase: PFLUO_LOCUS4628, PFLUO_LOCUS8604.
